Organism: Natrinema versiforme JCM 10478. Proteins placed by automatic annotation (unreviewed entries).

Sub-pathway: UDP-alpha-D-glucuronate from UDP-alpha-D-glucose
Step 1 of 1: UDP-glucose 6-dehydrogenase (EC 1.1.1.22). Genes: C489_18711 (L9XPL9), C489_10124 (L9Y007)
  UDP-alpha-D-glucose + 2 NAD(+) + H2O = UDP-alpha-D-glucuronate + 2 NADH + 3 H(+) [RHEA:23596]

Pathway: UDP-alpha-D-glucuronate biosynthesis (nucleotide-sugar biosynthesis) in Natrinema versiforme JCM 10478.
